Pathway: Sulfur relay system - Pedobacter sp. KBS0701
KEGG pathway pek04122
Organism: Pedobacter sp. KBS0701 (Prokaryotes > Bacteria > Bacteroidota > Pedobacter)
The steps and any description are KEGG's general ones. This genome's genes are matched to them by orthology.
Class: Genetic Information Processing > Folding, sorting and degradation

Interactions and regulation (reference wiring, genes placed by orthology)
  FFJ24_011800 [iscS]/FFJ24_013670 [iscS] activates FFJ24_018785 [TST].
  FFJ24_013110 [moaD] binds moeB/FFJ24_013115 [moeZR].
  FFJ24_013110 [moaD] activates FFJ24_013120 [MOCS2B].
  FFJ24_011800 [iscS]/FFJ24_013670 [iscS] activates moeB/FFJ24_013115 [moeZR].

Genes
  FFJ24_011800: IscS subfamily cysteine desulfurase [K04487; EC 2.8.1.7]
  FFJ24_013670: cysteine desulfurase [K04487; EC 2.8.1.7]
  FFJ24_018785: sulfurtransferase [K01011; EC 2.8.1.1, 2.8.1.2]
  mnmA (FFJ24_009495): tRNA 2-thiouridine(34) synthase MnmA [K00566; EC 2.8.1.13]
  FFJ24_013120: molybdenum cofactor biosynthesis protein MoaE [K03635; EC 2.8.1.12]
  moaA (FFJ24_013090): GTP 3',8-cyclase MoaA [K03639; EC 4.1.99.22]
  FFJ24_013110: MoaD/ThiS family protein [K03636]
  FFJ24_013115: molybdopterin biosynthesis protein [K21147; EC 2.7.7.80, 2.7.7.-, 2.8.1.11, 2.8.1.-]
  moeB (FFJ24_020835): molybdopterin-synthase adenylyltransferase MoeB [K21147; EC 2.7.7.80, 2.7.7.-, 2.8.1.11, 2.8.1.-]
  thiS (FFJ24_020805): sulfur carrier protein ThiS [K03154]
